MapMan bin: RNA processing > RNA 3'-end processing > mRNA polyadenylation > Cleavage and Polyadenylation Specificity Factor (CPSF) complex > nuclease component CPSF73-II
Species: Triticum aestivum
Database: MapMan bin assignment (PLAZA 5.0)
Identifier: 16.3.1.2.4
Parent bin: RNA processing > RNA 3'-end processing > mRNA polyadenylation > Cleavage and Polyadenylation Specificity Factor (CPSF) complex

Genes assigned to this bin (3):
- LOC123103687 (cleavage and polyadenylation specificity factor subunit 3-II)
- LOC123116142 (cleavage and polyadenylation specificity factor subunit 3-II)
- LOC123121465 (cleavage and polyadenylation specificity factor subunit 3-II)
